# Glycine, serine and threonine metabolism - Aestuarium zhoushanense
KEGG pathway rbz00260
Organism: Aestuarium zhoushanense (Prokaryotes > Bacteria > Alphaproteobacteria > Aestuarium)
Projected from a reference pathway through KEGG orthologs, so not all of it need apply to this organism.
Class: Metabolism > Amino acid metabolism

Serine is derived from 3-phospho-D-glycerate, an intermediate of glycolysis, and glycine is derived from serine. Threonine is an essential amino acid, which animals cannot synthesize. In bacteria and plants, threonine is derived from aspartate.

## Serine biosynthesis, glycerate-3P => serine (module M00020, complete in this genome)
Step 1: 3-Phospho-D-glycerate <=> 3-Phosphonooxypyruvate. 3-Phospho-D-glycerate + NAD+ <=> 3-Phosphonooxypyruvate + NADH + H+ (R01513, EC 1.1.1.95). Catalysed by D-3-phosphoglycerate dehydrogenase / 2-oxoglutarate reductase: B9057_12030, B9057_12865.
Step 2: 3-Phosphonooxypyruvate <=> O-Phospho-L-serine. O-Phospho-L-serine + 2-Oxoglutarate <=> 3-Phosphonooxypyruvate + L-Glutamate (R04173, EC 2.6.1.52). Catalysed by phosphoserine aminotransferase: B9057_12860.
Step 3: O-Phospho-L-serine => L-Serine. O-Phospho-L-serine + H2O <=> L-Serine + Orthophosphate (R00582, EC 3.1.3.3). Catalysed by phosphoserine phosphatase: B9057_12855.

## Betaine biosynthesis, choline => betaine (module M00555, complete in this genome)
Step 1: Choline => Betaine aldehyde. Choline + Acceptor <=> Betaine aldehyde + Reduced acceptor (R01025, EC 1.1.99.1). Catalysed by choline dehydrogenase: B9057_04920.
Step 2: Betaine aldehyde => Betaine. Betaine aldehyde + NAD+ + H2O <=> Betaine + NADH + 2 H+ (R02565, EC 1.2.1.8). Catalysed by betaine-aldehyde dehydrogenase: B9057_04915. Alternatively: Betaine aldehyde + NADP+ + H2O <=> Betaine + NADPH + 2 H+ (R02566, EC 1.2.1.8). Catalysed by betaine-aldehyde dehydrogenase: B9057_04915.

## Glycine cleavage system (module M00621, complete in this genome)
Step 1: Glycine + Lipoylprotein <=> [Protein]-S8-aminomethyldihydrolipoyllysine + CO2 (R03425, EC 1.4.4.2). Catalysed by glycine cleavage system P protein (glycine dehydrogenase): B9057_03195.
Step 2: [Protein]-S8-aminomethyldihydrolipoyllysine + Tetrahydrofolate <=> Dihydrolipoylprotein + 5,10-Methylenetetrahydrofolate + Ammonia (R04125, EC 2.1.2.10). Catalysed by glycine cleavage system T protein (aminomethyltransferase): gcvT (B9057_03185).
Step 3: Dihydrolipoylprotein => Lipoylprotein. Dihydrolipoylprotein + NAD+ <=> Lipoylprotein + NADH + H+ (R03815, EC 1.8.1.4). Catalysed by dihydrolipoyl dehydrogenase: B9057_02130, B9057_08475.
Step 4: From the substrate of step 2: Glycine + Tetrahydrofolate => Ammonia + 5,10-Methylenetetrahydrofolate. Glycine + Tetrahydrofolate + NAD+ <=> 5,10-Methylenetetrahydrofolate + Ammonia + CO2 + NADH + H+ (R01221, EC 1.4.1.27). Catalysed by glycine cleavage system P protein (glycine dehydrogenase): B9057_03195; dihydrolipoyl dehydrogenase: B9057_02130, B9057_08475; glycine cleavage system T protein (aminomethyltransferase): gcvT; glycine cleavage system H protein: B9057_03190.

## Threonine biosynthesis, aspartate => homoserine => threonine (module M00018, partly present)
Step 1: L-Aspartate => 4-Phospho-L-aspartate. ATP + L-Aspartate <=> ADP + 4-Phospho-L-aspartate (R00480, EC 2.7.2.4). Catalysed by aspartate kinase: B9057_01895.
Step 2: 4-Phospho-L-aspartate => L-Aspartate 4-semialdehyde. L-Aspartate 4-semialdehyde + Orthophosphate + NADP+ <=> 4-Phospho-L-aspartate + NADPH + H+ (R02291, EC 1.2.1.11). Catalysed by aspartate-semialdehyde dehydrogenase: B9057_12725, B9057_04710.
Step 3: L-Aspartate 4-semialdehyde <=> L-Homoserine. L-Homoserine + NAD+ <=> L-Aspartate 4-semialdehyde + NADH + H+ (R01773, EC 1.1.1.3). Catalysed by homoserine dehydrogenase: B9057_03330. Alternatively: L-Homoserine + NADP+ <=> L-Aspartate 4-semialdehyde + NADPH + H+ (R01775, EC 1.1.1.3). Catalysed by homoserine dehydrogenase: B9057_03330.
Step 4: L-Homoserine => O-Phospho-L-homoserine. Reaction R01771. No gene is listed for this step.
Step 5: O-Phospho-L-homoserine => L-Threonine. O-Phospho-L-homoserine + H2O <=> L-Threonine + Orthophosphate (R01466, EC 4.2.3.1). Catalysed by threonine synthase: B9057_01685.

## Betaine degradation, bacteria, betaine => pyruvate (module M00975, partly present)
Step 1: Betaine => N,N-Dimethylglycine. Reaction R13016. No gene is listed for this step.
Step 2: N,N-Dimethylglycine => Sarcosine. N,N-Dimethylglycine + Tetrahydrofolate + Electron-transferring flavoprotein <=> Sarcosine + 5,10-Methylenetetrahydrofolate + Reduced electron-transferring flavoprotein (R01565, EC 1.5.8.4). Catalysed by dimethylglycine dehydrogenase: B9057_02430.
Step 3: Sarcosine => Glycine. Sarcosine + H2O + Oxygen <=> Glycine + Formaldehyde + Hydrogen peroxide (R00610, EC 1.5.3.1). Catalysed by sarcosine oxidase, subunit alpha: B9057_05295; sarcosine oxidase, subunit beta: B9057_05285; sarcosine oxidase, subunit delta: B9057_05290; sarcosine oxidase, subunit gamma: B9057_05300. Alternatively: Sarcosine + Tetrahydrofolate + Oxygen <=> Glycine + 5,10-Methylenetetrahydrofolate + Hydrogen peroxide (R12967, EC 1.5.3.24). Catalysed by sarcosine oxidase, subunit alpha: B9057_05295; sarcosine oxidase, subunit beta: B9057_05285; sarcosine oxidase, subunit delta: B9057_05290; sarcosine oxidase, subunit gamma: B9057_05300.
Step 4: Glycine <=> L-Serine. 5,10-Methylenetetrahydrofolate + Glycine + H2O <=> Tetrahydrofolate + L-Serine (R00945, EC 2.1.2.1). Catalysed by glycine hydroxymethyltransferase: glyA (B9057_09525).
Step 5: L-Serine => Pyruvate. L-Serine <=> Pyruvate + Ammonia (R00220, EC 4.3.1.17). Catalysed by L-serine dehydratase: B9057_10800.

## Ectoine degradation, ectoine => aspartate (module M00919, partly present)
Step 1: Ectoine => N(alpha)-Acetyl-L-2,4-diaminobutyrate. Ectoine + H2O <=> N(alpha)-Acetyl-L-2,4-diaminobutyrate (R09800, EC 3.5.4.44). Catalysed by ectoine hydrolase: B9057_07075.
Step 2: N(alpha)-Acetyl-L-2,4-diaminobutyrate => L-2,4-Diaminobutanoate. Reaction R09801. No gene is listed for this step.
Step 3: L-2,4-Diaminobutanoate => L-Aspartate 4-semialdehyde. L-Glutamate + L-Aspartate 4-semialdehyde <=> 2-Oxoglutarate + L-2,4-Diaminobutanoate (R06977, EC 2.6.1.76). Catalysed by L-2,4-diaminobutyrate transaminase: B9057_11260.
Step 4: L-Aspartate 4-semialdehyde => L-Aspartate. Reaction R09805. No gene is listed for this step.

## Further reactions
5-Hydroxyectoine <=> (2S,3S)-2-Acetamido-3-hydroxy-4-aminobutyrate. 5-Hydroxyectoine + H2O <=> (2S,3S)-2-Acetamido-3-hydroxy-4-aminobutyrate (R13638, EC 3.5.4.44). Catalysed by ectoine hydrolase: B9057_07075.
L-Threonine <=> Glycine. L-Threonine <=> Glycine + Acetaldehyde (R00751, EC 4.1.2.48). Catalysed by threonine aldolase: B9057_03000.
Glycine <=> Glyoxylate. Glycine + 2-Oxoglutarate <=> Glyoxylate + L-Glutamate (R00372, EC 2.6.1.44). Catalysed by alanine-glyoxylate transaminase / serine-glyoxylate transaminase / serine-pyruvate transaminase: B9057_10340.
Glycine => 5-Aminolevulinate. Succinyl-CoA + Glycine <=> 5-Aminolevulinate + CoA + CO2 (R00830, EC 2.3.1.37). Catalysed by 5-aminolevulinate synthase: B9057_09705, B9057_03175.
Glycine <=> L-Allothreonine. L-Allothreonine <=> Glycine + Acetaldehyde (R06171, EC 4.1.2.48). Catalysed by threonine aldolase: B9057_03000.
L-Serine <=> Hydroxypyruvate. L-Serine + Pyruvate <=> Hydroxypyruvate + L-Alanine (R00585, EC 2.6.1.51). Catalysed by alanine-glyoxylate transaminase / serine-glyoxylate transaminase / serine-pyruvate transaminase: B9057_10340.
L-Serine <=> Glycine. L-Serine + Glyoxylate <=> Hydroxypyruvate + Glycine (R00588, EC 2.6.1.45). Catalysed by alanine-glyoxylate transaminase / serine-glyoxylate transaminase / serine-pyruvate transaminase: B9057_10340.
L-Serine => Phosphatidylserine. CDP-diacylglycerol + L-Serine <=> CMP + Phosphatidylserine (R01800, EC 2.7.8.8). Catalysed by CDP-diacylglycerol---serine O-phosphatidyltransferase: B9057_00560.
L-Serine => L-Tryptophan. L-Serine + Indoleglycerol phosphate <=> L-Tryptophan + D-Glyceraldehyde 3-phosphate + H2O (R02722, EC 4.2.1.20). Catalysed by tryptophan synthase alpha chain: B9057_11810; tryptophan synthase beta chain: B9057_00605.
D-Glycerate <=> Hydroxypyruvate. D-Glycerate + NAD+ <=> Hydroxypyruvate + NADH + H+ (R01388, EC 1.1.1.81). Catalysed by glyoxylate/hydroxypyruvate reductase: B9057_02670.
D-Glycerate <=> Hydroxypyruvate. D-Glycerate + NADP+ <=> Hydroxypyruvate + NADPH + H+ (R01392, EC 1.1.1.79, 1.1.1.81). Catalysed by glyoxylate/hydroxypyruvate reductase: B9057_02670.
D-Glycerate => 2-Phospho-D-glycerate. D-Glycerate + ATP <=> 2-Phospho-D-glycerate + ADP (R08572, EC 2.7.1.165). Catalysed by glycerate 2-kinase: B9057_05205.
2-Phospho-D-glycerate <=> 3-Phospho-D-glycerate (R01518, EC 5.4.2.12). Catalysed by 2,3-bisphosphoglycerate-independent phosphoglycerate mutase: B9057_12780.

## Modules complete in this genome
Serine biosynthesis, glycerate-3P => serine (M00020)
Betaine biosynthesis, choline => betaine (M00555)
Glycine cleavage system (M00621)
